Pathway: Histidine metabolism - Scandinavium goeteborgense
KEGG pathway sgoe00340
Organism: Scandinavium goeteborgense (Prokaryotes > Bacteria > Enterobacteria > Scandinavium)
Projected from a reference pathway through KEGG orthologs, so not all of it need apply to this organism.
Class: Metabolism > Amino acid metabolism

Histidine biosynthesis, PRPP => histidine (module M00026, complete in this genome):
Step 1: 5-Phospho-alpha-D-ribose 1-diphosphate <=> 1-(5-Phospho-D-ribosyl)-ATP. 1-(5-Phospho-D-ribosyl)-ATP + Diphosphate <=> ATP + 5-Phospho-alpha-D-ribose 1-diphosphate (R01071, EC 2.4.2.17). Catalysed by ATP phosphoribosyltransferase: hisG (A8O29_008215).
Step 2: 1-(5-Phospho-D-ribosyl)-ATP => Phosphoribosyl-AMP. 1-(5-Phospho-D-ribosyl)-ATP + H2O <=> Phosphoribosyl-AMP + Diphosphate (R04035, EC 3.6.1.31). Catalysed by phosphoribosyl-AMP cyclohydrolase / phosphoribosyl-ATP pyrophosphohydrolase: A8O29_008180.
Step 3: Phosphoribosyl-AMP => 5-(5-Phospho-D-ribosylaminoformimino)-1-(5-phosphoribosyl)-imidazole-4-carboxamide. Phosphoribosyl-AMP + H2O <=> 5-(5-Phospho-D-ribosylaminoformimino)-1-(5-phosphoribosyl)-imidazole-4-carboxamide (R04037, EC 3.5.4.19). Catalysed by phosphoribosyl-AMP cyclohydrolase / phosphoribosyl-ATP pyrophosphohydrolase: A8O29_008180.
Step 4: 5-(5-Phospho-D-ribosylaminoformimino)-1-(5-phosphoribosyl)-imidazole-4-carboxamide <=> N-(5'-Phospho-D-1'-ribulosylformimino)-5-amino-1-(5''-phospho-D-ribosyl)-4-imidazolecarboxamide (R04640, EC 5.3.1.16). Catalysed by phosphoribosylformimino-5-aminoimidazole carboxamide ribotide isomerase: hisA (A8O29_008190).
Step 5: N-(5'-Phospho-D-1'-ribulosylformimino)-5-amino-1-(5''-phospho-D-ribosyl)-4-imidazolecarboxamide => D-erythro-1-(Imidazol-4-yl)glycerol 3-phosphate. N-(5'-Phospho-D-1'-ribulosylformimino)-5-amino-1-(5''-phospho-D-ribosyl)-4-imidazolecarboxamide + L-Glutamine <=> D-erythro-1-(Imidazol-4-yl)glycerol 3-phosphate + 1-(5'-Phosphoribosyl)-5-amino-4-imidazolecarboxamide + L-Glutamate (R04558, EC 4.3.2.10). Catalysed by imidazole glycerol-phosphate synthase subunit HisF: hisF (A8O29_008185); imidazole glycerol-phosphate synthase subunit HisH: hisH (A8O29_008195).
Step 6: D-erythro-1-(Imidazol-4-yl)glycerol 3-phosphate => 3-(Imidazol-4-yl)-2-oxopropyl phosphate. D-erythro-1-(Imidazol-4-yl)glycerol 3-phosphate <=> 3-(Imidazol-4-yl)-2-oxopropyl phosphate + H2O (R03457, EC 4.2.1.19). Catalysed by imidazoleglycerol-phosphate dehydratase / histidinol-phosphatase: hisB (A8O29_008200).
Step 7: 3-(Imidazol-4-yl)-2-oxopropyl phosphate <=> L-Histidinol phosphate. L-Histidinol phosphate + 2-Oxoglutarate <=> 3-(Imidazol-4-yl)-2-oxopropyl phosphate + L-Glutamate (R03243, EC 2.6.1.9). Catalysed by histidinol-phosphate aminotransferase: hisC (A8O29_008205).
Step 8: L-Histidinol phosphate => L-Histidinol. L-Histidinol phosphate + H2O <=> L-Histidinol + Orthophosphate (R03013, EC 3.1.3.15). Catalysed by imidazoleglycerol-phosphate dehydratase / histidinol-phosphatase: hisB.
Step 9: L-Histidinol => L-Histidinal. L-Histidinol + NAD+ <=> L-Histidinal + NADH + H+ (R03012, EC 1.1.1.23). Catalysed by histidinol dehydrogenase: hisD (A8O29_008210).
Step 10: L-Histidinal => L-Histidine. L-Histidinal + H2O + NAD+ <=> L-Histidine + NADH + H+ (R01163, EC 1.1.1.23). Catalysed by histidinol dehydrogenase: hisD.

Histidine degradation, histidine => N-formiminoglutamate => glutamate (module M00045, complete in this genome):
Step 1: L-Histidine => Urocanate. L-Histidine <=> Urocanate + Ammonia (R01168, EC 4.3.1.3). Catalysed by histidine ammonia-lyase: hutH (A8O29_015780).
Step 2: Urocanate => 4-Imidazolone-5-propanoate. 4-Imidazolone-5-propanoate <=> Urocanate + H2O (R02914, EC 4.2.1.49). Catalysed by urocanate hydratase: hutU (A8O29_015785).
Step 3: 4-Imidazolone-5-propanoate => N-Formimino-L-glutamate. 4-Imidazolone-5-propanoate + H2O <=> N-Formimino-L-glutamate (R02288, EC 3.5.2.7). Catalysed by imidazolonepropionase: A8O29_015800.
Step 4: N-Formimino-L-glutamate => N-Formyl-L-glutamate. Reaction R02286. No gene is listed for this step.
Step 5: N-Formyl-L-glutamate => L-Glutamate. Reaction R00525. No gene is listed for this step.
  Alternative to steps 4-5: N-Formimino-L-glutamate => L-Glutamate. N-Formimino-L-glutamate + H2O <=> L-Glutamate + Formamide (R02285, EC 3.5.3.8). Catalysed by formiminoglutamase: A8O29_015795.

Further reactions:
  Imidazole-4-acetaldehyde => Imidazole-4-acetate. Imidazole-4-acetaldehyde + NAD+ + H2O <=> Imidazole-4-acetate + NADH + H+ (R04065, EC 1.2.1.3). Catalysed by aldehyde dehydrogenase (NAD+): A8O29_004180.

Modules complete in this genome:
  Histidine biosynthesis, PRPP => histidine (M00026)
  Histidine degradation, histidine => N-formiminoglutamate => glutamate (M00045)
